Oxidative phosphorylation in Caballeronia glathei

Class: Energy metabolism. Proteins placed by automatic annotation (unreviewed entries).

Member: cytochrome-c oxidase (EC 7.1.1.9). Genes: BG61_06790 (A0A069PB04), BG61_01500 (A0A069PWE4)
  4 Fe(II)-[cytochrome c] + O2 + 8 H(+)(in) = 4 Fe(III)-[cytochrome c] + 2 H2O + 4 H(+)(out) [RHEA:11436]
